Transport, Inner Membrane in Anaerobranca californiensis DSM 14826
Subsystem of EMBL GEMs Anaerobranca californiensis DSM 14826, a genome-scale metabolic model of Anaerobranca californiensis DSM 14826. It holds 80 reactions and 26 genes.
The model file names no subsystems; reactions are grouped by the subsystem or pathway that their identifiers have in BiGG, VMH, KEGG or MetaCyc, so a group may be only a fragment of its pathway.

- 1,2-Diacyl-sn-glycerol (didodecanoyl, n-C12:0) [periplasm] -> 1,2-Diacyl-sn-glycerol (didodecanoyl, n-C12:0) [cytosol]. 1,2 diacylglycerol transport via flipping (periplasm to cytoplasm, n-C12:0), no gene assigned.
- 1,2-Diacyl-sn-glycerol (ditetradecanoyl, n-C14:0) [periplasm] -> 1,2-Diacyl-sn-glycerol (ditetradecanoyl, n-C14:0) [cytosol]. 1,2 diacylglycerol transport via flipping (periplasm to cytoplasm, n-C14:0), no gene assigned.
- 1,2-Diacyl-sn-glycerol (ditetradec-7-enoyl, n-C14:1) [periplasm] -> 1,2-Diacyl-sn-glycerol (ditetradec-7-enoyl, n-C14:1) [cytosol]. 1,2 diacylglycerol transport via flipping (periplasm to cytoplasm, n-C14:1), no gene assigned.
- 1,2-Diacyl-sn-glycerol (dihexadecanoyl, n-C16:0) [periplasm] -> 1,2-Diacyl-sn-glycerol (dihexadecanoyl, n-C16:0) [cytosol]. 1,2 diacylglycerol transport via flipping (periplasm to cytoplasm, n-C16:0), no gene assigned.
- 1,2-Diacyl-sn-glycerol (dihexadec-9-enoyl, n-C16:1) [periplasm] -> 1,2-Diacyl-sn-glycerol (dihexadec-9-enoyl, n-C16:1) [cytosol]. 1,2 diacylglycerol transport via flipping (periplasm to cytoplasm, n-C16:1), no gene assigned.
- 1,2-Diacyl-sn-glycerol (dioctadecanoyl, n-C18:0) [periplasm] -> 1,2-Diacyl-sn-glycerol (dioctadecanoyl, n-C18:0) [cytosol]. 1,2 diacylglycerol transport via flipping (periplasm to cytoplasm, n-C18:0), no gene assigned.
- 1,2-Diacyl-sn-glycerol (dioctadec-11-enoyl, n-C18:1) [periplasm] -> 1,2-Diacyl-sn-glycerol (dioctadec-11-enoyl, n-C18:1) [cytosol]. 1,2 diacylglycerol transport via flipping (periplasm to cytoplasm, n-C18:1), no gene assigned.
- 2-Acyl-sn-glycero-3-phosphoethanolamine (n-C12:0) [periplasm] -> 2-Acyl-sn-glycero-3-phosphoethanolamine (n-C12:0) [cytosol]. 2-Acyl-sn-glycero-3-phosphoethanolamine (n-C12:0) transporter via facilitated diffusion (periplasm), no gene assigned.
- 2-Acyl-sn-glycero-3-phosphoethanolamine (n-C14:0) [periplasm] -> 2-Acyl-sn-glycero-3-phosphoethanolamine (n-C14:0) [cytosol]. 2-Acyl-sn-glycero-3-phosphoethanolamine (n-C14:0) transporter via facilitated diffusion (periplasm), no gene assigned.
- 2-Acyl-sn-glycero-3-phosphoethanolamine (n-C14:1) [periplasm] -> 2-Acyl-sn-glycero-3-phosphoethanolamine (n-C14:1) [cytosol]. 2-Acyl-sn-glycero-3-phosphoethanolamine (n-C14:1) transporter via facilitated diffusion (periplasm), no gene assigned.
- 2-Acyl-sn-glycero-3-phosphoethanolamine (n-C16:0) [periplasm] -> 2-Acyl-sn-glycero-3-phosphoethanolamine (n-C16:0) [cytosol]. 2-Acyl-sn-glycero-3-phosphoethanolamine (n-C16:0) transporter via facilitated diffusion (periplasm), no gene assigned.
- 2-Acyl-sn-glycero-3-phosphoethanolamine (n-C16:1) [periplasm] -> 2-Acyl-sn-glycero-3-phosphoethanolamine (n-C16:1) [cytosol]. 2-Acyl-sn-glycero-3-phosphoethanolamine (n-C16:1) transporter via facilitated diffusion (periplasm), no gene assigned.
- 2-Acyl-sn-glycero-3-phosphoethanolamine (n-C18:0) [periplasm] -> 2-Acyl-sn-glycero-3-phosphoethanolamine (n-C18:0) [cytosol]. 2-Acyl-sn-glycero-3-phosphoethanolamine (n-C18:0) transporter via facilitated diffusion (periplasm), no gene assigned.
- 2-Acyl-sn-glycero-3-phosphoethanolamine (n-C18:1) [periplasm] -> 2-Acyl-sn-glycero-3-phosphoethanolamine (n-C18:1) [cytosol]. 2-Acyl-sn-glycero-3-phosphoethanolamine (n-C18:1) transporter via facilitated diffusion (periplasm), no gene assigned.
- 2-Acyl-sn-glycero-3-phosphoglycerol (n-C12:0) [periplasm] -> 2-Acyl-sn-glycero-3-phosphoglycerol (n-C12:0) [cytosol]. 2-Acyl-sn-glycero-3-phosphoglycerol (n-C12:0) transporter via facilitated diffusion (periplasm), no gene assigned.
- 2-Acyl-sn-glycero-3-phosphoglycerol (n-C14:0) [periplasm] -> 2-Acyl-sn-glycero-3-phosphoglycerol (n-C14:0) [cytosol]. 2-Acyl-sn-glycero-3-phosphoglycerol (n-C14:0) transporter via facilitated diffusion (periplasm), no gene assigned.
- 2-Acyl-sn-glycero-3-phosphoglycerol (n-C16:1) [periplasm] -> 2-Acyl-sn-glycero-3-phosphoglycerol (n-C16:1) [cytosol]. 2-Acyl-sn-glycero-3-phosphoglycerol (n-C16:1) transporter via facilitated diffusion (periplasm), no gene assigned.
- Sodium [periplasm] + 3-Methylbutanoic acid [periplasm] -> Sodium [cytosol] + 3-Methylbutanoic acid [cytosol]. Na+/Isovalerate symport (periplasm), no gene assigned.
- Adenine [periplasm] + H+ [periplasm] <-> Adenine [cytosol] + H+ [cytosol]. Adenine transport via proton symport (reversible) (periplasm), encoded by WP_072907695.1.
- ATP [cytosol] + H2O [cytosol] + D-Alanyl-D-alanine [periplasm] -> ADP [cytosol] + D-Alanyl-D-alanine [cytosol] + H+ [cytosol] + Phosphate [cytosol]. D-alanyl-D-alanine (DalaDala) transport via ABC system (periplasm), encoded by (WP_072906031.1 and WP_072906033.1 and WP_072906035.1 and WP_072907624.1 and WP_084672475.1) or (WP_072906031.1 and WP_072906035.1 and WP_072907622.1 and WP_072907624.1 and WP_084672475.1).
- Arsenite [cytosol] + Sodium [periplasm] -> Sodium [cytosol] + Arsenite [periplasm]. Arsenite transporter via sodium antiport (periplasm), encoded by WP_084672544.1.
- Phosphoenolpyruvate [cytosol] + Cellobiose [extracellular space] -> Pyruvate [cytosol] + 6pgg c [cytosol]. Cellobiose transport via PEPPyr PTS, encoded by (WP_072907260.1 and WP_072907262.1 and WP_072908239.1) or (WP_072907260.1 and WP_072907262.1 and WP_072908233.1 and WP_072908237.1 and WP_072908239.1).
- ATP [cytosol] + H2O [cytosol] + Cys-Gly [periplasm] -> ADP [cytosol] + Cys-Gly [cytosol] + H+ [cytosol] + Phosphate [cytosol]. L-Cysteinylglycine (Cys-Gly) transport via ABC system (periplasm), encoded by (WP_072906031.1 and WP_072906033.1 and WP_072906035.1 and WP_072907624.1 and WP_084672475.1) or (WP_072906031.1 and WP_072906035.1 and WP_072907622.1 and WP_072907624.1 and WP_084672475.1).
- Choline [periplasm] + H+ [periplasm] -> Choline [cytosol] + H+ [cytosol]. Choline transport via proton symport (periplasm), encoded by WP_072907145.1.
- CO2 [periplasm] <-> CO2 [cytosol]. CO2 transporter via diffusion (periplasm), spontaneous (no gene).
- L-Cysteine [cytosol] -> L-Cysteine [periplasm]. L-cysteine export via facilitated transport, encoded by WP_072905835.1 or WP_072905923.1.
- ATP [cytosol] + Coenzyme A [cytosol] + H+ [periplasm] + Isobutyrate [periplasm] -> AMP [cytosol] + H+ [cytosol] + Diphosphate [cytosol] + Isobutyryl-CoA [cytosol]. Fatty-acid--CoA ligase (isobutanoate transport via vectoral Co-A coupling), no gene assigned.
- GTP [cytosol] + H2O [cytosol] + Fe2+ [periplasm] -> Fe2+ [cytosol] + GDP [cytosol] + H+ [cytosol] + Phosphate [cytosol]. Iron (II) transport via ABC system (GTP) (periplasm), encoded by WP_072906477.1.
- GTP [cytosol] + H2O [cytosol] + Fe3+ [periplasm] -> Fe3+ [cytosol] + GDP [cytosol] + H+ [cytosol] + Phosphate [cytosol]. Iron (III) transport via ABC system (GTP) (periplasm), encoded by WP_072906477.1.
- Formate [cytosol] -> Formate [periplasm]. Formate transport via diffusion (cytoplasm to periplasm), no gene assigned.
- D-Glucuronate [periplasm] + H+ [periplasm] <-> D-Glucuronate [cytosol] + H+ [cytosol]. D-glucuronate transport via proton symport, reversible (periplasm), no gene assigned.
- Glycerol [cytosol] <-> Glycerol [periplasm]. Glycerol transport via channel (periplasm), spontaneous (no gene).
- ATP [cytosol] + H2O [cytosol] + Reduced glutathione [periplasm] -> ADP [cytosol] + Reduced glutathione [cytosol] + H+ [cytosol] + Phosphate [cytosol]. Reduced glutathione via ABC system (periplasm), encoded by WP_072906031.1 and WP_072906033.1 and WP_072906035.1 and WP_084672475.1.
- Guanine [periplasm] + H+ [periplasm] -> Guanine [cytosol] + H+ [cytosol]. Guanine transport in via proton symport (periplasm), encoded by WP_072907695.1.
- H2O [periplasm] <-> H2O [cytosol]. H2O transport via diffusion (periplasm), spontaneous (no gene).
- H2 [periplasm] <-> H2 [cytosol]. Hydrogen transport diffusion (periplasm), spontaneous (no gene).
- H+ [periplasm] + Hypoxanthine [periplasm] -> H+ [cytosol] + Hypoxanthine [cytosol]. Hypoxanthine transport in via proton symport (periplasm), encoded by WP_072907695.1.
- H+ [periplasm] + L-Leucine [periplasm] <-> H+ [cytosol] + L-Leucine [cytosol]. L-leucine reversible transport via proton symport (periplasm), no gene assigned.
- Methanol [periplasm] <-> Methanol [cytosol]. Methanol reversible transport via diffusion (periplasm), spontaneous (no gene).
- H+ [periplasm] + Nitrate [periplasm] -> H+ [cytosol] + Nitrate [cytosol]. Nitrate transport in via proton symport (periplasm), no gene assigned.
- ATP [cytosol] + H2O [cytosol] + 1,2-didodecanoyl-sn-glycerol 3-phosphate [cytosol] -> ADP [cytosol] + H+ [cytosol] + Phosphate [cytosol] + 1,2-didodecanoyl-sn-glycerol 3-phosphate [periplasm]. Phosphatidate transport via ABC system (n-C12:0, periplasm), encoded by WP_072907285.1 or WP_072907958.1 or WP_072907960.1.
- ATP [cytosol] + H2O [cytosol] + 1,2-ditetradecanoyl-sn-glycerol 3-phosphate [cytosol] -> ADP [cytosol] + H+ [cytosol] + Phosphate [cytosol] + 1,2-ditetradecanoyl-sn-glycerol 3-phosphate [periplasm]. Phosphatidate transport via ABC system (n-C14:0, periplasm), encoded by WP_072907285.1 or WP_072907958.1 or WP_072907960.1.
- ATP [cytosol] + H2O [cytosol] + 1,2-ditetradec-7-enoyl-sn-glycerol 3-phosphate [cytosol] -> ADP [cytosol] + H+ [cytosol] + Phosphate [cytosol] + 1,2-ditetradec-7-enoyl-sn-glycerol 3-phosphate [periplasm]. Phosphatidate transport via ABC system (n-C14:1, periplasm), encoded by WP_072907285.1 or WP_072907958.1 or WP_072907960.1.
- ATP [cytosol] + H2O [cytosol] + 1,2-dihexadecanoyl-sn-glycerol 3-phosphate [cytosol] -> ADP [cytosol] + H+ [cytosol] + Phosphate [cytosol] + 1,2-dihexadecanoyl-sn-glycerol 3-phosphate [periplasm]. Phosphatidate transport via ABC system (n-C16:0, periplasm), encoded by WP_072907285.1 or WP_072907958.1 or WP_072907960.1.
- ATP [cytosol] + H2O [cytosol] + 1,2-dihexadec-9-enoyl-sn-glycerol 3-phosphate [cytosol] -> ADP [cytosol] + H+ [cytosol] + Phosphate [cytosol] + 1,2-dihexadec-9-enoyl-sn-glycerol 3-phosphate [periplasm]. Phosphatidate transport via ABC system (n-C16:1, periplasm), encoded by WP_072907285.1 or WP_072907958.1 or WP_072907960.1.
- ATP [cytosol] + H2O [cytosol] + 1,2-dioctadecanoyl-sn-glycerol 3-phosphate [cytosol] -> ADP [cytosol] + H+ [cytosol] + Phosphate [cytosol] + 1,2-dioctadecanoyl-sn-glycerol 3-phosphate [periplasm]. Phosphatidate transport via ABC system (n-C18:0, periplasm), encoded by WP_072907285.1 or WP_072907958.1 or WP_072907960.1.
- ATP [cytosol] + H2O [cytosol] + 1,2-dioctadec-11-enoyl-sn-glycerol 3-phosphate [cytosol] -> ADP [cytosol] + H+ [cytosol] + Phosphate [cytosol] + 1,2-dioctadec-11-enoyl-sn-glycerol 3-phosphate [periplasm]. Phosphatidate transport via ABC system (n-C18:1, periplasm), encoded by WP_072907285.1 or WP_072907958.1 or WP_072907960.1.
- ATP [cytosol] + H2O [cytosol] + Phosphatidylethanolamine (didodecanoyl, n-C12:0) [cytosol] -> ADP [cytosol] + H+ [cytosol] + Phosphate [cytosol] + Phosphatidylethanolamine (didodecanoyl, n-C12:0) [periplasm]. Phosphatidylethanolamine transport via ABC system (n-C12:0, periplasm), encoded by WP_072907285.1 or WP_072907958.1 or WP_072907960.1.
- ATP [cytosol] + H2O [cytosol] + Phosphatidylethanolamine (ditetradecanoyl, n-C14:0) [cytosol] -> ADP [cytosol] + H+ [cytosol] + Phosphate [cytosol] + Phosphatidylethanolamine (ditetradecanoyl, n-C14:0) [periplasm]. Phosphatidylethanolamine transport via ABC system (n-C14:0, periplasm), encoded by WP_072907285.1 or WP_072907958.1 or WP_072907960.1.
- ATP [cytosol] + H2O [cytosol] + Phosphatidylethanolamine (ditetradec-7-enoyl, n-C14:1) [cytosol] -> ADP [cytosol] + H+ [cytosol] + Phosphate [cytosol] + Phosphatidylethanolamine (ditetradec-7-enoyl, n-C14:1) [periplasm]. Phosphatidylethanolamine transport via ABC system (n-C14:1, periplasm), encoded by WP_072907285.1 or WP_072907958.1 or WP_072907960.1.
- ATP [cytosol] + H2O [cytosol] + Phosphatidylethanolamine (dihexadecanoyl, n-C16:0) [cytosol] -> ADP [cytosol] + H+ [cytosol] + Phosphate [cytosol] + Phosphatidylethanolamine (dihexadecanoyl, n-C16:0) [periplasm]. Phosphatidylethanolamine transport via ABC system (n-C16:0, periplasm), encoded by WP_072907285.1 or WP_072907958.1 or WP_072907960.1.
- ATP [cytosol] + H2O [cytosol] + Phosphatidylethanolamine (dihexadec-9enoyl, n-C16:1) [cytosol] -> ADP [cytosol] + H+ [cytosol] + Phosphate [cytosol] + Phosphatidylethanolamine (dihexadec-9enoyl, n-C16:1) [periplasm]. Phosphatidylethanolamine transport via ABC system (n-C16:1, periplasm), encoded by WP_072907285.1 or WP_072907958.1 or WP_072907960.1.
- ATP [cytosol] + H2O [cytosol] + Phosphatidylethanolamine (dioctadecanoyl, n-C18:0) [cytosol] -> ADP [cytosol] + H+ [cytosol] + Phosphate [cytosol] + Phosphatidylethanolamine (dioctadecanoyl, n-C18:0) [periplasm]. Phosphatidylethanolamine transport via ABC system (n-C18:0, periplasm), encoded by WP_072907285.1 or WP_072907958.1 or WP_072907960.1.
- ATP [cytosol] + H2O [cytosol] + Phosphatidylethanolamine (dioctadec-11-enoyl, n-C18:1) [cytosol] -> ADP [cytosol] + H+ [cytosol] + Phosphate [cytosol] + Phosphatidylethanolamine (dioctadec-11-enoyl, n-C18:1) [periplasm]. Phosphatidylethanolamine transport via ABC system (n-C18:1, periplasm), encoded by WP_072907285.1 or WP_072907958.1 or WP_072907960.1.
- ATP [cytosol] + H2O [cytosol] + Phosphatidylglycerol (didodecanoyl, n-C12:0) [cytosol] -> ADP [cytosol] + H+ [cytosol] + Phosphate [cytosol] + Phosphatidylglycerol (didodecanoyl, n-C12:0) [periplasm]. Phosphatidylglycerol transport via ABC system (n-C12:0, periplasm), encoded by WP_072907285.1 or WP_072907958.1 or WP_072907960.1.
- ATP [cytosol] + H2O [cytosol] + Phosphatidylglycerol (ditetradecanoyl, n-C14:0) [cytosol] -> ADP [cytosol] + H+ [cytosol] + Phosphate [cytosol] + Phosphatidylglycerol (ditetradecanoyl, n-C14:0) [periplasm]. Phosphatidylglycerol transport via ABC system (n-C14:0, periplasm), encoded by WP_072907285.1 or WP_072907958.1 or WP_072907960.1.
- ATP [cytosol] + H2O [cytosol] + Phosphatidylglycerol (ditetradec-7-enoyl, n-C14:1) [cytosol] -> ADP [cytosol] + H+ [cytosol] + Phosphate [cytosol] + Phosphatidylglycerol (ditetradec-7-enoyl, n-C14:1) [periplasm]. Phosphatidylglycerol transport via ABC system (n-C14:1, periplasm), encoded by WP_072907285.1 or WP_072907958.1 or WP_072907960.1.
- ATP [cytosol] + H2O [cytosol] + Phosphatidylglycerol (dihexadecanoyl, n-C16:0) [cytosol] -> ADP [cytosol] + H+ [cytosol] + Phosphate [cytosol] + Phosphatidylglycerol (dihexadecanoyl, n-C16:0) [periplasm]. Phosphatidylglycerol transport via ABC system (n-C16:0, periplasm), encoded by WP_072907285.1 or WP_072907958.1 or WP_072907960.1.
- ATP [cytosol] + H2O [cytosol] + Phosphatidylglycerol (dihexadec-9-enoyl, n-C16:1) [cytosol] -> ADP [cytosol] + H+ [cytosol] + Phosphate [cytosol] + Phosphatidylglycerol (dihexadec-9-enoyl, n-C16:1) [periplasm]. Phosphatidylglycerol transport via ABC system (n-C16:1, periplasm), encoded by WP_072907285.1 or WP_072907958.1 or WP_072907960.1.
- ATP [cytosol] + H2O [cytosol] + Phosphatidylglycerol (dioctadecanoyl, n-C18:0) [cytosol] -> ADP [cytosol] + H+ [cytosol] + Phosphate [cytosol] + Phosphatidylglycerol (dioctadecanoyl, n-C18:0) [periplasm]. Phosphatidylglycerol transport via ABC system (n-C18:0, periplasm), encoded by WP_072907285.1 or WP_072907958.1 or WP_072907960.1.
- ATP [cytosol] + H2O [cytosol] + Phosphatidylglycerol (dioctadec-11-enoyl, n-C18:1) [cytosol] -> ADP [cytosol] + H+ [cytosol] + Phosphate [cytosol] + Phosphatidylglycerol (dioctadec-11-enoyl, n-C18:1) [periplasm]. Phosphatidylglycerol transport via ABC system (n-C18:1, periplasm), encoded by WP_072907285.1 or WP_072907958.1 or WP_072907960.1.
- ATP [cytosol] + H2O [cytosol] + Phosphatidylglycerophosphate (didodecanoyl, n-C12:0) [cytosol] -> ADP [cytosol] + H+ [cytosol] + Phosphate [cytosol] + Phosphatidylglycerophosphate (didodecanoyl, n-C12:0) [periplasm]. Phosphatidylglycerophosphate transport via ABC system (n-C12:0, periplasm), encoded by WP_072907285.1 or WP_072907958.1 or WP_072907960.1.
- ATP [cytosol] + H2O [cytosol] + Phosphatidylglycerophosphate (ditetradecanoyl, n-C14:0) [cytosol] -> ADP [cytosol] + H+ [cytosol] + Phosphate [cytosol] + Phosphatidylglycerophosphate (ditetradecanoyl, n-C14:0) [periplasm]. Phosphatidylglycerophosphate transport via ABC system (n-C14:0, periplasm), encoded by WP_072907285.1 or WP_072907958.1 or WP_072907960.1.
- ATP [cytosol] + H2O [cytosol] + Phosphatidylglycerophosphate (ditetradec-7-enoyl, n-C14:1) [cytosol] -> ADP [cytosol] + H+ [cytosol] + Phosphate [cytosol] + Phosphatidylglycerophosphate (ditetradec-7-enoyl, n-C14:1) [periplasm]. Phosphatidylglycerophosphate transport via ABC system (n-C14:1, periplasm), encoded by WP_072907285.1 or WP_072907958.1 or WP_072907960.1.
- ATP [cytosol] + H2O [cytosol] + Phosphatidylglycerophosphate (dihexadecanoyl, n-C16:0) [cytosol] -> ADP [cytosol] + H+ [cytosol] + Phosphate [cytosol] + Phosphatidylglycerophosphate (dihexadecanoyl, n-C16:0) [periplasm]. Phosphatidylglycerophosphate transport via ABC system (n-C16:0, periplasm), encoded by WP_072907285.1 or WP_072907958.1 or WP_072907960.1.
- ATP [cytosol] + H2O [cytosol] + Phosphatidylglycerophosphate (dihexadec-9-enoyl, n-C16:1) [cytosol] -> ADP [cytosol] + H+ [cytosol] + Phosphate [cytosol] + Phosphatidylglycerophosphate (dihexadec-9-enoyl, n-C16:1) [periplasm]. Phosphatidylglycerophosphate transport via ABC system (n-C16:1, periplasm), encoded by WP_072907285.1 or WP_072907958.1 or WP_072907960.1.
- ATP [cytosol] + H2O [cytosol] + Phosphatidylglycerophosphate (dioctadecanoyl, n-C18:0) [cytosol] -> ADP [cytosol] + H+ [cytosol] + Phosphate [cytosol] + Phosphatidylglycerophosphate (dioctadecanoyl, n-C18:0) [periplasm]. Phosphatidylglycerophosphate transport via ABC system (n-C18:0, periplasm), encoded by WP_072907285.1 or WP_072907958.1 or WP_072907960.1.
- ATP [cytosol] + H2O [cytosol] + Phosphatidylglycerophosphate (dioctadec-11-enoyl, n-C18:1) [cytosol] -> ADP [cytosol] + H+ [cytosol] + Phosphate [cytosol] + Phosphatidylglycerophosphate (dioctadec-11-enoyl, n-C18:1) [periplasm]. Phosphatidylglycerophosphate transport via ABC system (n-C18:1, periplasm), encoded by WP_072907285.1 or WP_072907958.1 or WP_072907960.1.
- 3 Sodium [periplasm] + Phosphate [periplasm] -> 3 Sodium [cytosol] + Phosphate [cytosol]. Phosphate transport in via three Na+ symporter (periplasm), encoded by WP_072906381.1.
- H2O [cytosol] + Diphosphate [cytosol] -> 2 Phosphate [cytosol] + H+ [periplasm]. Inorganic diphosphatase (one proton translocation) (periplasm) (EC 3.6.1.1), encoded by WP_072908146.1.
- H+ [periplasm] + Propionate (n-C3:0) [periplasm] -> H+ [cytosol] + Propionate (n-C3:0) [cytosol]. H+/Propionate symporter (periplasm), no gene assigned.
- ATP [cytosol] + H2O [cytosol] + D-Ribose [periplasm] -> ADP [cytosol] + H+ [cytosol] + Phosphate [cytosol] + D-Ribose [cytosol]. D-ribose transport via ABC system (periplasm) (EC 3.6.3.17), encoded by WP_072908253.1.
- H+ [periplasm] + L-Serine [periplasm] <-> H+ [cytosol] + L-Serine [cytosol]. L-serine reversible transport via proton symport (periplasm), no gene assigned.
- Sodium [periplasm] + L-Serine [periplasm] -> Sodium [cytosol] + L-Serine [cytosol]. L-serine via sodium symport (periplasm), encoded by WP_072906128.1.
- Phosphoenolpyruvate [cytosol] + Sucrose [periplasm] -> Pyruvate [cytosol] + Sucrose 6-phosphate [cytosol]. Sucrose transport via PEP:Pyr  (periplasm), encoded by WP_072906664.1.
- Sodium [periplasm] + L-Threonine [periplasm] -> Sodium [cytosol] + L-Threonine [cytosol]. L-threonine  via sodium symport (periplasm), encoded by WP_072906128.1.
- H+ [periplasm] + Arsenate [periplasm] <-> Arsenate [cytosol] + H+ [cytosol]. Arsenate reversible transport via symport (periplasm), no gene assigned.
- Arsenate [cytosol] + Sodium [periplasm] -> Sodium [cytosol] + Arsenate [periplasm]. Arsenate transporter via sodium antiport (periplasm), encoded by WP_084672544.1.
- H+ [periplasm] + D Arabinose [periplasm] -> H+ [cytosol] + D Arabinose [cytosol]. D-arabinose transport via proton symport (periplasm), no gene assigned.
- H+ [periplasm] + D Arabinose [cytosol] -> H+ [cytosol] + D Arabinose [periplasm]. D-arabinose transport via proton antiport (periplasm), encoded by WP_072908543.1.